Dimethylallyl diphosphate biosynthesis in Climacteris rufus

Class: Isoprenoid biosynthesis. Proteins placed by automatic annotation (unreviewed entries).

Sub-pathway: dimethylallyl diphosphate from isopentenyl diphosphate
Step 1 of 1: isopentenyl-diphosphate Delta-isomerase (EC 5.3.3.2). Genes: Idi1 (CLIRUF_R02841, A0A7K6QHF0)
  isopentenyl diphosphate = dimethylallyl diphosphate [RHEA:23284]
